A6IM95
Organism: Rattus norvegicus (translated from human by orthology)
Identifier: A6IM95

Regulation collected from pathway and interaction resources:
- A0A0G2JSI8 regulates transcription of A6IM95 [HTRIdb; PMID 20610535]
- Binding partners, no direction known: Hsp90ab1 [HINT, IntAct; PMID 32707033, 22939624]